DUMP biosynthesis in Robiginitalea myxolifaciens

Class: Pyrimidine metabolism. Proteins placed by automatic annotation (unreviewed entries).

Sub-pathway: dUMP from dCTP (dUTP route)
Step 2 of 2: dUTP diphosphatase (EC 3.6.1.23). Genes: dut (SAMN04490243_1097, A0A1I6G1T6)
  dUTP + H2O = dUMP + diphosphate + H(+) [RHEA:10248]
